# Histidine metabolism - Halobellus limi
KEGG pathway hlm00340
Organism: Halobellus limi (Prokaryotes > Archaea > Methanobacteriota > Halobellus)
Projected from a reference pathway through KEGG orthologs, so not all of it need apply to this organism.
Class: Metabolism > Amino acid metabolism

[Histidine biosynthesis, PRPP => histidine (module M00026, partly present)]
1. 5-Phospho-alpha-D-ribose 1-diphosphate <=> 1-(5-Phospho-D-ribosyl)-ATP. 1-(5-Phospho-D-ribosyl)-ATP + Diphosphate <=> ATP + 5-Phospho-alpha-D-ribose 1-diphosphate (R01071, EC 2.4.2.17). Catalysed by ATP phosphoribosyltransferase: DV707_00925.
2. 1-(5-Phospho-D-ribosyl)-ATP => Phosphoribosyl-AMP. 1-(5-Phospho-D-ribosyl)-ATP + H2O <=> Phosphoribosyl-AMP + Diphosphate (R04035, EC 3.6.1.31). Catalysed by phosphoribosyl-ATP pyrophosphohydrolase: hisE (DV707_13815).
3. Phosphoribosyl-AMP => 5-(5-Phospho-D-ribosylaminoformimino)-1-(5-phosphoribosyl)-imidazole-4-carboxamide. Phosphoribosyl-AMP + H2O <=> 5-(5-Phospho-D-ribosylaminoformimino)-1-(5-phosphoribosyl)-imidazole-4-carboxamide (R04037, EC 3.5.4.19). Catalysed by phosphoribosyl-AMP cyclohydrolase: DV707_01035.
4. 5-(5-Phospho-D-ribosylaminoformimino)-1-(5-phosphoribosyl)-imidazole-4-carboxamide <=> N-(5'-Phospho-D-1'-ribulosylformimino)-5-amino-1-(5''-phospho-D-ribosyl)-4-imidazolecarboxamide (R04640, EC 5.3.1.16). Catalysed by phosphoribosylformimino-5-aminoimidazole carboxamide ribotide isomerase: DV707_01005.
5. N-(5'-Phospho-D-1'-ribulosylformimino)-5-amino-1-(5''-phospho-D-ribosyl)-4-imidazolecarboxamide => D-erythro-1-(Imidazol-4-yl)glycerol 3-phosphate. N-(5'-Phospho-D-1'-ribulosylformimino)-5-amino-1-(5''-phospho-D-ribosyl)-4-imidazolecarboxamide + L-Glutamine <=> D-erythro-1-(Imidazol-4-yl)glycerol 3-phosphate + 1-(5'-Phosphoribosyl)-5-amino-4-imidazolecarboxamide + L-Glutamate (R04558, EC 4.3.2.10). Catalysed by imidazole glycerol-phosphate synthase subunit HisF: DV707_12375; imidazole glycerol-phosphate synthase subunit HisH: DV707_14115.
6. D-erythro-1-(Imidazol-4-yl)glycerol 3-phosphate => 3-(Imidazol-4-yl)-2-oxopropyl phosphate. D-erythro-1-(Imidazol-4-yl)glycerol 3-phosphate <=> 3-(Imidazol-4-yl)-2-oxopropyl phosphate + H2O (R03457, EC 4.2.1.19). Catalysed by imidazoleglycerol-phosphate dehydratase: DV707_00920.
7. 3-(Imidazol-4-yl)-2-oxopropyl phosphate <=> L-Histidinol phosphate. L-Histidinol phosphate + 2-Oxoglutarate <=> 3-(Imidazol-4-yl)-2-oxopropyl phosphate + L-Glutamate (R03243, EC 2.6.1.9). Catalysed by histidinol-phosphate aminotransferase: DV707_08905.
8. L-Histidinol phosphate => L-Histidinol. Reaction R03013. No gene is listed for this step.
9. L-Histidinol => L-Histidinal. L-Histidinol + NAD+ <=> L-Histidinal + NADH + H+ (R03012, EC 1.1.1.23). Catalysed by histidinol dehydrogenase: hisD (DV707_05240).
10. L-Histidinal => L-Histidine. L-Histidinal + H2O + NAD+ <=> L-Histidine + NADH + H+ (R01163, EC 1.1.1.23). Catalysed by histidinol dehydrogenase: hisD.

[Further reactions]
* L-Histidine => Urocanate. L-Histidine <=> Urocanate + Ammonia (R01168, EC 4.3.1.3). Catalysed by histidine ammonia-lyase: DV707_13065.
* Imidazole-4-acetaldehyde => Imidazole-4-acetate. Imidazole-4-acetaldehyde + NAD+ + H2O <=> Imidazole-4-acetate + NADH + H+ (R04065, EC 1.2.1.3). Catalysed by aldehyde dehydrogenase (NAD+): DV707_09170, DV707_09485, DV707_14055, DV707_16300.
